A KEGG organism pathway
Organism: Acholeplasma hippikon (Prokaryotes > Bacteria > Mycoplasmatota > Acholeplasma)
Projected from a reference pathway through KEGG orthologs, so not all of it need apply to this organism.
Only part of this genome's gene assignments is listed here.

Reactions
  UDP-glucose <=> UDP-glucuronate. UDP-glucose + H2O + 2 NAD+ <=> UDP-glucuronate + 2 NADH + 2 H+ (R00286, EC 1.1.1.22). Catalysed by UDPglucose 6-dehydrogenase: ugd (NCTC10172_01354).
  D-Glucose 1-phosphate => UDP-glucose. UTP + D-Glucose 1-phosphate <=> Diphosphate + UDP-glucose (R00289, EC 2.7.7.9). Catalysed by UTP--glucose-1-phosphate uridylyltransferase: gtaB_2 (NCTC10172_00544).
  D-Ribulose 5-phosphate <=> D-Xylulose 5-phosphate (R01529, EC 5.1.3.1). Catalysed by ribulose-phosphate 3-epimerase: rpe (NCTC10172_00860).

The pathway described above: Pentose and glucuronate interconversions - Acholeplasma hippikon
KEGG pathway ahk00040
Class: Metabolism > Carbohydrate metabolism
